Organism: Carica papaya
Source: MapMan bin assignment (PLAZA 5.0)

Pyruvate transaminase (1):
Cpa.g.sc8.291

Formation (2):
Cpa.g.sc25.52, Cpa.g.sc8.10

MapMan bin: Amino acid metabolism > degradation > gamma-aminobutyrate (GABA)
Identifier: 4.2.2
Parent bin: Amino acid metabolism > degradation
Child terms with annotated genes: Amino acid metabolism > degradation > gamma-aminobutyrate (GABA) > gamma-aminobutyric acid pyruvate transaminase (1); Amino acid metabolism > degradation > gamma-aminobutyrate (GABA) > gamma-hydroxybutyrate formation (2)
